Terpenoid backbone biosynthesis in Mycobacterium pseudokansasii
Subsystem of 2341080.3 (emmamglass/ProbioticsAndWomensHealth), a genome-scale metabolic model of Mycobacterium pseudokansasii. It holds 14 reactions and 16 genes.
The model file names no subsystems; reactions are grouped by the subsystem or pathway that their identifiers have in BiGG, VMH, KEGG or MetaCyc, so a group may be only a fragment of its pathway.
The model names genes by KEGG entries, such as mkn:MKAN_08540. These are probably homologs, not this organism's own genes.

1. Cdp-Me Kinase (rxn27525_c), EC 2.7.1.148
   4--cytidine5-diphospho-2-C-methyl-D-erythritol + ATP <=> 2-phospho-4--cytidine5-diphospho-2-C-methyl-D-erythritol + ADP + H+  (cytosol)
   Genes: mkn:MKAN_08540

2. 1-Deoxy-D-xylulose-5-phosphate isomeroreductase (rxn19646_c), EC 1.1.1.267
   2-C-methyl-D-erythritol4-phosphate + NADP <=> 1-deoxy-D-xylulose5-phosphate + NADPH + H+  (cytosol)
   Genes: psim:KR76_10670 or mkn:MKAN_24515

3. (E)-4-hydroxy-3-methylbut-2-en-1-yl-diphosphate:oxidized ferredoxin (rxn32619_c), EC 1.17.7.1
   2-C-methyl-D-erythritol2-4-cyclodiphosphate + 2 H+ + 2 Reducedferredoxin <=> H2O + 1-Hydroxy-2-methyl-2-butenyl 4-diphosphate + 2 Oxidizedferredoxin  (cytosol)
   Genes: mkn:MKAN_24525

4. (E)-4-hydroxy-3-methylbut-2-en-1-yl diphosphate reductase (rxn26481_c), EC 1.17.1.2
   1-Hydroxy-2-methyl-2-butenyl 4-diphosphate + NADH + H+ => H2O + NAD + DMAPP  (cytosol)
   Genes: mtho:MOTHE_c13140 or mkn:MKAN_07965 or sth:STH1670

5. Isopentenylpyrophosphate Isomerase (rxn19936_c), EC 5.3.3.2
   Isopentenyldiphosphate <=> DMAPP  (cytosol)
   Genes: mkn:MKAN_10500

6. (2E,6E)-farnesyl diphosphate synthetase (rxn38135_c), EC 2.5.1.1
   Isopentenyldiphosphate + DMAPP => PPi + H+ + Geranyldiphosphate  (cytosol)
   Genes: mkn:MKAN_02765 or mkn:MKAN_10465

7. Z-farnesyl diphosphate synthase (rxn14126_c), EC 2.5.1.68
   Geranyldiphosphate + Isopentenyldiphosphate => (2Z,6E)-Farnesyl diphosphate + PPi + H+  (cytosol)
   Genes: mul:MUL_0193

8. (2Z,6E)-farnesyl-diphosphate:isopentenyl-diphosphate farnesylcistransferase (adding 7 isopentenyl units) (rxn16106_c), EC 2.5.1.86
   7 Isopentenyldiphosphate + (2Z,6E)-Farnesyl diphosphate => (2Z,6Z,10Z,14Z,18Z,22Z,26Z,30Z,34E)-Decaprenyl diphosphate + 7 PPi + 7 H+  (cytosol)
   Genes: mkn:MKAN_04760

9. (2E,6E)-farnesyl diphosphate synthase (rxn38104_c), EC 2.5.1.10
   Isopentenyldiphosphate + Geranyldiphosphate => PPi + H+ + Farnesyldiphosphate  (cytosol)
   Genes: mkn:MKAN_02765 or mkn:MKAN_10465

10. Trans,Trans-Farnesyl-Diphosphate:Isopentenyl-Diphosphate Farnesyltranstransferase (rxn38099_c), EC 2.5.1.29
   Isopentenyldiphosphate + Farnesyldiphosphate => PPi + H+ + Geranylgeranyl diphosphate  (cytosol)
   Genes: mkn:MKAN_02765 or mkn:MKAN_10465

11. Heppp Synthase (rxn29019_c), EC 2.5.1.30
   4 Isopentenyldiphosphate + Farnesyldiphosphate => all-trans-Heptaprenyl diphosphate + 4 PPi + 4 H+  (cytosol)
   Genes: mkn:MKAN_18845

12. (E)-4-hydroxy-3-methylbut-2-en-1-yl diphosphate reductase (rxn19956_c), EC 1.17.1.2
   NADPH + H+ + 1-Hydroxy-2-methyl-2-butenyl 4-diphosphate => H2O + NADP + Isopentenyldiphosphate  (cytosol)
   Genes: mtho:MOTHE_c13140 or mkn:MKAN_07965 or sth:STH1670

13. 2-C-methyl-D-erythritol 2,4-cyclodiphosphate synthase (rxn28646_c), EC 4.6.1.12
   CMP + 2-C-methyl-D-erythritol2-4-cyclodiphosphate => 2-phospho-4--cytidine5-diphospho-2-C-methyl-D-erythritol  (cytosol)
   Genes: mkn:MKAN_12250

14. Protein-S Isoprenylcysteine O-Methyltransferase (rxn33099_c), EC 2.1.1.100
   Protein C-terminal S-farnesyl-L-cysteine + S-Adenosyl-L-methionine <=> Protein C-terminal S-farnesyl-L-cysteine methyl ester + S-Adenosyl-homocysteine  (cytosol)
   Genes: xtn:FD63_00170 or xcp:XCR_0125

Genes: mkn:MKAN_10500, mkn:MKAN_08540, mtho:MOTHE_c13140, mkn:MKAN_07965, sth:STH1670, psim:KR76_10670, mkn:MKAN_24515, mul:MUL_0193, mkn:MKAN_02765, mkn:MKAN_10465, mkn:MKAN_24525, mkn:MKAN_12250, mkn:MKAN_04760, mkn:MKAN_18845, xtn:FD63_00170, xcp:XCR_0125